L-lysine biosynthesis via DAP pathway in Desulfofundulus australicus DSM 11792

Class: Amino-acid biosynthesis. Proteins placed by automatic annotation (unreviewed entries).

Sub-pathway: (S)-tetrahydrodipicolinate from L-aspartate
Step 1 of 4: aspartate kinase (EC 2.7.2.4). Genes: SAMN02745218_00513 (A0A1M4UN03), SAMN02745218_01645 (A0A1M4ZLX1)
  L-aspartate + ATP = 4-phospho-L-aspartate + ADP [RHEA:23776]
Step 2 of 4: aspartate-semialdehyde dehydrogenase (EC 1.2.1.11). Genes: asd (SAMN02745218_00514, A0A1M4UMU6)
  L-aspartate 4-semialdehyde + phosphate + NADP(+) = 4-phospho-L-aspartate + NADPH + H(+) [RHEA:24284]
Step 3 of 4: 4-hydroxy-tetrahydrodipicolinate synthase (EC 4.3.3.7). Genes: dapA (SAMN02745218_00512, A0A1M4UMN0)
  L-aspartate 4-semialdehyde + pyruvate = (2S,4S)-4-hydroxy-2,3,4,5-tetrahydrodipicolinate + H2O + H(+) [RHEA:34171]
Step 4 of 4: 4-hydroxy-tetrahydrodipicolinate reductase (EC 1.17.1.8). Genes: dapB (SAMN02745218_00517, A0A1M4UN27)
  (S)-2,3,4,5-tetrahydrodipicolinate + NAD(+) + H2O = (2S,4S)-4-hydroxy-2,3,4,5-tetrahydrodipicolinate + NADH + H(+) [RHEA:35323]
  (S)-2,3,4,5-tetrahydrodipicolinate + NADP(+) + H2O = (2S,4S)-4-hydroxy-2,3,4,5-tetrahydrodipicolinate + NADPH + H(+) [RHEA:35331]

Sub-pathway: LL-2,6-diaminopimelate from (S)-tetrahydrodipicolinate (aminotransferase route)
Step 1 of 1: LL-diaminopimelate aminotransferase (EC 2.6.1.83). Genes: dapL (SAMN02745218_00404, A0A1M4U5A6)
  (2S,6S)-2,6-diaminopimelate + 2-oxoglutarate = (S)-2,3,4,5-tetrahydrodipicolinate + L-glutamate + H2O + H(+) [RHEA:23988]

Sub-pathway: DL-2,6-diaminopimelate from LL-2,6-diaminopimelate
Step 1 of 1: diaminopimelate epimerase (EC 5.1.1.7). Genes: dapF (SAMN02745218_00405, A0A1M4U5G2)
  (2S,6S)-2,6-diaminopimelate = meso-2,6-diaminopimelate [RHEA:15393]

Sub-pathway: L-lysine from DL-2,6-diaminopimelate
Step 1 of 1: diaminopimelate decarboxylase (EC 4.1.1.20). Genes: lysA (SAMN02745218_02571, A0A1M5CKK2)
  meso-2,6-diaminopimelate + H(+) = L-lysine + CO2 [RHEA:15101]
